L-histidine biosynthesis in Photorhabdus temperata J3

Class: Amino-acid biosynthesis. Proteins placed by automatic annotation (unreviewed entries).

Sub-pathway: L-histidine from 5-phospho-alpha-D-ribose 1-diphosphate
Step 1 of 9: ATP phosphoribosyltransferase (EC 2.4.2.17). Genes: hisG (O185_20390, U7QVU6)
  1-(5-phospho-beta-D-ribosyl)-ATP + diphosphate = 5-phospho-alpha-D-ribose 1-diphosphate + ATP [RHEA:18473]
Step 3 of 9: phosphoribosyl-AMP cyclohydrolase (EC 3.5.4.19); phosphoribosyl-ATP diphosphatase (EC 3.6.1.31). Genes: hisI (O185_20355, U7QTQ7)
  1-(5-phospho-beta-D-ribosyl)-5'-AMP + H2O = 1-(5-phospho-beta-D-ribosyl)-5-[(5-phospho-beta-D-ribosylamino)methylideneamino]imidazole-4-carboxamide [RHEA:20049]
  1-(5-phospho-beta-D-ribosyl)-ATP + H2O = 1-(5-phospho-beta-D-ribosyl)-5'-AMP + diphosphate + H(+) [RHEA:22828]
Step 4 of 9: 1-(5-phosphoribosyl)-5-[(5-phosphoribosylamino)methylideneamino]imidazole-4-carboxamide isomerase (EC 5.3.1.16). Genes: hisA (O185_21115, U7QV42), hisA (O185_20365, U7QVU1)
  1-(5-phospho-beta-D-ribosyl)-5-[(5-phospho-beta-D-ribosylamino)methylideneamino]imidazole-4-carboxamide = 5-[(5-phospho-1-deoxy-D-ribulos-1-ylimino)methylamino]-1-(5-phospho-beta-D-ribosyl)imidazole-4-carboxamide [RHEA:15469]
Step 5 of 9: imidazole glycerol-phosphate synthase (EC 4.3.2.10). Genes: hisF (O185_20360, U7QTF1)
  5-[(5-phospho-1-deoxy-D-ribulos-1-ylimino)methylamino]-1-(5-phospho-beta-D-ribosyl)imidazole-4-carboxamide + L-glutamine = D-erythro-1-(imidazol-4-yl)glycerol 3-phosphate + 5-amino-1-(5-phospho-beta-D-ribosyl)imidazole-4-carboxamide + L-glutamate + H(+) [RHEA:24793]
Step 5 of 9: imidazole glycerol-phosphate synthase (EC 4.3.2.10); glutaminase (EC 3.5.1.2). Genes: hisH (O185_20370, U7QXC3)
  5-[(5-phospho-1-deoxy-D-ribulos-1-ylimino)methylamino]-1-(5-phospho-beta-D-ribosyl)imidazole-4-carboxamide + L-glutamine = D-erythro-1-(imidazol-4-yl)glycerol 3-phosphate + 5-amino-1-(5-phospho-beta-D-ribosyl)imidazole-4-carboxamide + L-glutamate + H(+) [RHEA:24793]
  L-glutamine + H2O = L-glutamate + NH4(+) [RHEA:15889]
Step 6 of 9: imidazoleglycerol-phosphate dehydratase (EC 4.2.1.19); histidinol-phosphatase (EC 3.1.3.15). Genes: hisB (O185_20375, U7QVE5)
  D-erythro-1-(imidazol-4-yl)glycerol 3-phosphate = 3-(imidazol-4-yl)-2-oxopropyl phosphate + H2O [RHEA:11040]
  L-histidinol phosphate + H2O = L-histidinol + phosphate [RHEA:14465]
Step 7 of 9: histidinol-phosphate transaminase (EC 2.6.1.9). Genes: hisC (O185_20380, U7QTR2)
  L-histidinol phosphate + 2-oxoglutarate = 3-(imidazol-4-yl)-2-oxopropyl phosphate + L-glutamate [RHEA:23744]
Step 9 of 9: histidinol dehydrogenase (EC 1.1.1.23). Genes: hisD (O185_20385, U7QTF5)
  L-histidinol + 2 NAD(+) + H2O = L-histidine + 2 NADH + 3 H(+) [RHEA:20641]
